Organism: Sorghum bicolor. PlantSEED functional roles with their genes and reactions; genes were assigned by protein similarity to curated Arabidopsis enzymes.

Ethanolamine kinase (EC 2.7.1.82)
  genes: Sobic.002G214400
  ATP + Aminoethanol <=> ADP + H+ + Phosphoethanolamine
Ethanolamine-phosphate cytidylyltransferase (EC 2.7.7.14)
  genes: Sobic.005G017200
  CTP + H+ + Phosphoethanolamine <=> PPi + CDPethanolamine
Ethanolaminephosphotransferase (EC 2.7.8.1)
  genes: Sobic.004G016400, Sobic.010G077100
  CDPethanolamine + 1,2-Diacyl-sn-glycerol <=> CMP + H+ + L-1-PHOSPHATIDYL-ETHANOLAMINE
Phosphatidylserine decarboxylase (EC 4.1.1.65)
  genes: Sobic.003G433750
  H+ + L-1-PHOSPHATIDYL-SERINE <=> CO2 + L-1-PHOSPHATIDYL-ETHANOLAMINE

PlantSEED subsystem: Phosphatidylethanolamine biosynthesis.
Class: Lipids
MetaCyc pathways covered: phosphatidylethanolamine biosynthesis I; phosphatidylethanolamine biosynthesis II